Organism: Neptuniibacter caesariensis. Proteins placed by automatic annotation (unreviewed entries).

Sub-pathway: GDP-alpha-D-mannose from alpha-D-mannose 1-phosphate (GTP route)
Step 1 of 1: mannose-1-phosphate guanylyltransferase (EC 2.7.7.13). Genes: MED92_17057 (A0A7U8C437)
  alpha-D-mannose 1-phosphate + GTP + H(+) = GDP-alpha-D-mannose + diphosphate [RHEA:15229]

Pathway: GDP-alpha-D-mannose biosynthesis (nucleotide-sugar biosynthesis) in Neptuniibacter caesariensis.
